# Protein homeostasis > ubiquitin-proteasome system > membrane-associated protein degradation > ER-associated protein degradation (ERAD) > delivery to proteasome > ubiquitin shuttling factor (DSK2)

Organism: Prasinoderma coloniale
Source: MapMan bin assignment (PLAZA 5.0)

Genes assigned to this bin (1):
- PRCOL_00001915

Identifier: 19.2.4.2.4.3
Parent bin: Protein homeostasis > ubiquitin-proteasome system > membrane-associated protein degradation > ER-associated protein degradation (ERAD) > delivery to proteasome
